MapMan bin: not assigned > no ontology > proline rich family;not assigned > no ontology > hydroxyproline rich proteins
Species: Chlamydomonas reinhardtii
Database: MapMan bin assignment (MapMan 3, JGI v5.5)
Parent bin: not assigned > no ontology > proline rich family;not assigned > no ontology

Genes assigned to this bin (1):
- CHLRE_17g727400v5 (uncharacterized protein)
